protein > synthesis > ribosome biogenesis > pre-rRNA processing and modifications > snoRNPs;protein > synthesis > ribosomal protein > eukaryotic > 60S subunit > L7/L30/S12;protein > synthesis
Chlamydomonas reinhardtii, MapMan bin assignment (MapMan 3, JGI v5.5)

Parent bin: protein > synthesis > ribosome biogenesis > pre-rRNA processing and modifications > snoRNPs;protein > synthesis > ribosomal protein > eukaryotic > 60S subunit > L7/L30/S12;protein
Child terms with annotated genes: protein > synthesis > ribosome biogenesis > pre-rRNA processing and modifications > snoRNPs;protein > synthesis > ribosomal protein > eukaryotic > 60S subunit > L7/L30/S12;protein > synthesis > ribosomal protein (1)

protein > synthesis > ribosome biogenesis > pre-rRNA processing and modifications > snoRNPs;protein > synthesis > ribosomal protein > eukaryotic > 60S subunit > L7/L30/S12;protein > synthesis > ribosomal protein (1):
- CHLRE_16g690500v5 (uncharacterized protein)
